5-phospho-alpha-D-ribose 1-diphosphate biosynthesis in Pseudoalteromonas ulvae

Class: Metabolic intermediate biosynthesis. Proteins placed by automatic annotation (unreviewed entries).

Sub-pathway: 5-phospho-alpha-D-ribose 1-diphosphate from D-ribose 5-phosphate (route I)
Step 1 of 1: ribose-phosphate diphosphokinase (EC 2.7.6.1). Genes: prs (B1199_04610, A0A244CV85)
  D-ribose 5-phosphate + ATP = 5-phospho-alpha-D-ribose 1-diphosphate + AMP + H(+) [RHEA:15609]

Not placed at a step:
Member: phosphopentomutase (EC 5.4.2.7). Genes: deoB (B1199_18235, A0A244CLV0)
  alpha-D-ribose 1-phosphate = D-ribose 5-phosphate [RHEA:18793]
  2-deoxy-alpha-D-ribose 1-phosphate = 2-deoxy-D-ribose 5-phosphate [RHEA:27658]
